Thiamine metabolism - Gordonia insulae
KEGG pathway gom00730
Organism: Gordonia insulae (Prokaryotes > Bacteria > Actinomycetota > Gordonia)
Derived from the reference map by orthology, which does not show that the pathway is active here.
Class: Metabolism > Metabolism of cofactors and vitamins

Thiamine biosynthesis, prokaryotes, AIR (+ DXP/glycine) => TMP/TPP (module M00895, partly present):
Step 1: Sulfur-carrier protein => Adenylyl-[sulfur-carrier protein]. Reaction R07459. No gene is listed for this step.
Step 2: Adenylyl-[sulfur-carrier protein] => Thiocarboxy-[sulfur-carrier protein]. Reaction R07461. No gene is listed for this step.
Step 3: New starting compound: Glycine => Iminoglycine. Glycine + Oxygen <=> Iminoglycine + Hydrogen peroxide (R07463, EC 1.4.3.19). Catalysed by glycine oxidase: thiO (D7316_04118).
Step 4: 1-Deoxy-D-xylulose 5-phosphate + Iminoglycine + Thiocarboxy-[sulfur-carrier protein] => 2-[(2R,5Z)-2-Carboxy-4-methylthiazol-5(2H)-ylidene]ethyl phosphate. 1-Deoxy-D-xylulose 5-phosphate + Iminoglycine + Thiocarboxy-[sulfur-carrier protein] <=> 2-[(2R,5Z)-2-Carboxy-4-methylthiazol-5(2H)-ylidene]ethyl phosphate + Sulfur-carrier protein + 2 H2O (R10247, EC 2.8.1.10). Catalysed by thiazole synthase: thiG (D7316_04120).
Step 5: 2-[(2R,5Z)-2-Carboxy-4-methylthiazol-5(2H)-ylidene]ethyl phosphate => 2-(2-Carboxy-4-methylthiazol-5-yl)ethyl phosphate. Reaction R09977. No gene is listed for this step.
Step 6: New starting compound: Aminoimidazole ribotide => 4-Amino-2-methyl-5-(phosphooxymethyl)pyrimidine. Aminoimidazole ribotide + S-Adenosyl-L-methionine <=> 4-Amino-2-methyl-5-(phosphooxymethyl)pyrimidine + 5'-Deoxyadenosine + L-Methionine + Formate + CO (R03472, EC 4.1.99.17). Catalysed by phosphomethylpyrimidine synthase: thiC (D7316_02899).
Step 7: 4-Amino-2-methyl-5-(phosphooxymethyl)pyrimidine => 4-Amino-5-hydroxymethyl-2-methylpyrimidine diphosphate. ATP + 4-Amino-2-methyl-5-(phosphooxymethyl)pyrimidine <=> ADP + 4-Amino-5-hydroxymethyl-2-methylpyrimidine diphosphate (R04509, EC 2.7.4.7). Catalysed by hydroxymethylpyrimidine/phosphomethylpyrimidine kinase: thiD (D7316_02900).
Step 8: 4-Amino-5-hydroxymethyl-2-methylpyrimidine diphosphate + 2-(2-Carboxy-4-methylthiazol-5-yl)ethyl phosphate => Thiamin monophosphate. 4-Amino-5-hydroxymethyl-2-methylpyrimidine diphosphate + 2-(2-Carboxy-4-methylthiazol-5-yl)ethyl phosphate <=> Thiamin monophosphate + Diphosphate + CO2 (R10712, EC 2.5.1.3). Catalysed by thiamine-phosphate pyrophosphorylase: thiE (D7316_04117).
Step 9: Thiamin monophosphate => Thiamin diphosphate. ATP + Thiamin monophosphate <=> ADP + Thiamin diphosphate (R00617, EC 2.7.4.16). Catalysed by thiamine-monophosphate kinase: thiL_1 (D7316_00066).

Thiamine salvage pathway, HMP/HET => TMP (module M00899, partly present):
Step 1: 5-(2-Hydroxyethyl)-4-methylthiazole => 4-Methyl-5-(2-phosphooxyethyl)thiazole. Reaction R04448. No gene is listed for this step.
Step 2: New starting compound: 4-Amino-5-hydroxymethyl-2-methylpyrimidine => 4-Amino-2-methyl-5-(phosphooxymethyl)pyrimidine. ATP + 4-Amino-5-hydroxymethyl-2-methylpyrimidine <=> ADP + 4-Amino-2-methyl-5-(phosphooxymethyl)pyrimidine (R03471, EC 2.7.1.49). Catalysed by hydroxymethylpyrimidine/phosphomethylpyrimidine kinase: thiD.
Step 3: 4-Amino-2-methyl-5-(phosphooxymethyl)pyrimidine => 4-Amino-5-hydroxymethyl-2-methylpyrimidine diphosphate. Reaction R04509 (thiD), as in step 7 of module M00895.
Step 4: 4-Amino-5-hydroxymethyl-2-methylpyrimidine diphosphate + 4-Methyl-5-(2-phosphooxyethyl)thiazole => Thiamin monophosphate. 4-Amino-5-hydroxymethyl-2-methylpyrimidine diphosphate + 4-Methyl-5-(2-phosphooxyethyl)thiazole <=> Diphosphate + Thiamin monophosphate (R03223, EC 2.5.1.3). Catalysed by thiamine-phosphate pyrophosphorylase: thiE.

Further reactions:
* Thiamin monophosphate => Thiamine. Thiamin monophosphate + H2O <=> Thiamine + Orthophosphate (R02135, EC 3.1.3.100). Catalysed by ribosome biogenesis GTPase / thiamine phosphate phosphatase: rsgA (D7316_05106).
* Thiamin diphosphate => Thiamin monophosphate. Thiamin diphosphate + H2O <=> Thiamin monophosphate + Orthophosphate (R00615, EC 3.6.1.-). Catalysed by ribosome biogenesis GTPase / thiamine phosphate phosphatase: rsgA.
* Thiamin diphosphate => Thiamin triphosphate. Thiamin diphosphate + ADP <=> Thiamin triphosphate + AMP (R11319, EC 2.7.4.3). Catalysed by adenylate kinase: adk (D7316_05017).
* D-Glyceraldehyde 3-phosphate + Pyruvate => 1-Deoxy-D-xylulose 5-phosphate. Pyruvate + D-Glyceraldehyde 3-phosphate <=> 1-Deoxy-D-xylulose 5-phosphate + CO2 (R05636, EC 2.2.1.7). Catalysed by 1-deoxy-D-xylulose-5-phosphate synthase: dxs (D7316_00781).
* [Enzyme]-cysteine + L-Cysteine => [Enzyme]-S-sulfanylcysteine. [Enzyme]-cysteine + L-Cysteine <=> [Enzyme]-S-sulfanylcysteine + L-Alanine (R07460, EC 2.8.1.7). Catalysed by cysteine desulfurase: iscS (D7316_05436).
